Pathway: Purine metabolism - Haloarcula salina MBLA0135
KEGG pathway hsaa00230
Organism: Haloarcula salina MBLA0135
Derived from the reference map by orthology, which does not show that the pathway is active here.
Only part of this genome's gene assignments is listed here.
Class: Metabolism > Nucleotide metabolism

Reactions:
5'-Phosphoribosyl-N-formylglycinamide => 2-(Formamido)-N1-(5'-phosphoribosyl)acetamidine. ATP + 5'-Phosphoribosyl-N-formylglycinamide + L-Glutamine + H2O <=> ADP + Orthophosphate + 2-(Formamido)-N1-(5'-phosphoribosyl)acetamidine + L-Glutamate (R04463, EC 6.3.5.3). Catalysed by phosphoribosylformylglycinamidine synthase subunit PurL: purL (ACOZ4I_10555).
2-(Formamido)-N1-(5'-phosphoribosyl)acetamidine => Aminoimidazole ribotide. ATP + 2-(Formamido)-N1-(5'-phosphoribosyl)acetamidine <=> ADP + Orthophosphate + Aminoimidazole ribotide (R04208, EC 6.3.3.1). Catalysed by phosphoribosylformylglycinamidine cyclo-ligase: purM (ACOZ4I_06040).
IMP => Inosine. IMP + H2O <=> Inosine + Orthophosphate (R01126, EC 3.1.3.5). Catalysed by 5'/3'-nucleotidase: surE (ACOZ4I_06335).
AMP => Adenosine. AMP + H2O <=> Adenosine + Orthophosphate (R00183, EC 3.1.3.5). Catalysed by 5'/3'-nucleotidase: surE.
GMP => Guanosine. GMP + H2O <=> Guanosine + Orthophosphate (R01227, EC 3.1.3.5). Catalysed by 5'/3'-nucleotidase: surE.
1-(5'-Phosphoribosyl)-5-amino-4-imidazolecarboxamide <=> 5-Amino-4-imidazolecarboxyamide. 1-(5'-Phosphoribosyl)-5-amino-4-imidazolecarboxamide + Diphosphate <=> 5-Amino-4-imidazolecarboxyamide + 5-Phospho-alpha-D-ribose 1-diphosphate (R04378, EC 2.4.2.7). Catalysed by adenine phosphoribosyltransferase: hpt (ACOZ4I_05115), hpt (ACOZ4I_12795).
dAMP <=> Deoxyadenosine. dAMP + H2O <=> Deoxyadenosine + Orthophosphate (R02088, EC 3.1.3.5). Catalysed by 5'/3'-nucleotidase: surE.
AMP <=> Adenine. AMP + Diphosphate <=> Adenine + 5-Phospho-alpha-D-ribose 1-diphosphate (R00190, EC 2.4.2.7). Catalysed by adenine phosphoribosyltransferase: hpt.
Xanthosine 5'-phosphate => Xanthosine. Xanthosine 5'-phosphate + H2O <=> Xanthosine + Orthophosphate (R02719, EC 3.1.3.5). Catalysed by 5'/3'-nucleotidase: surE.
Urea => HCO3- + Ammonia. Urea + 2 H2O <=> HCO3- + 2 Ammonia (R13420, EC 3.5.1.5). Catalysed by urease subunit alpha: ureC (ACOZ4I_15130).
dGMP <=> Deoxyguanosine. dGMP + H2O <=> Deoxyguanosine + Orthophosphate (R01968, EC 3.1.3.5). Catalysed by 5'/3'-nucleotidase: surE.
3'-AMP => Adenosine. 3'-AMP + H2O <=> Adenosine + Orthophosphate (R01562, EC 3.1.3.6). Catalysed by 5'/3'-nucleotidase: surE.
Guanosine 3'-phosphate => Guanosine. Guanosine 3'-phosphate + H2O <=> Guanosine + Orthophosphate (R02148, EC 3.1.3.6). Catalysed by 5'/3'-nucleotidase: surE.

Modules complete in this genome:
De novo purine biosynthesis, PRPP + glutamine => IMP (M00048)
